Gut microbiome atlas model msp_0088, a genome-scale metabolic model of Butyricimonas sp. Marseille-P3923 (metagenomic species pangenome msp_0088): subsystems with one or two reactions
The model file names no subsystems; reactions are grouped by the subsystem or pathway that their identifiers have in BiGG, VMH, KEGG or MetaCyc, so a group may be only a fragment of its pathway.

1. Pyrophosphate phosphohydrolase, EC 3.6.1.1
   H2O + PPi -> 2 Phosphate + 2 H+  (cytosol)
Subsystem: (aminomethyl)phosphonate degradation

1. N-(6-Aminohexanoyl)-6-aminohexanoate amidohydrolase, EC 3.5.1.46
   H2O + N-(6-Aminohexanoyl)-6-aminohexanoate <-> 2 Epsilcapramine  (cytosol)
Subsystem: nylon-6 oligomer degradation

1. pyruvate:NAD+ 2-oxidoreductase (CoA-acetylating), EC 1.2.4.1, 1.8.1.4, 2.3.1.12, 1.2.1.51
   NAD + CoA + Pyruvate -> NADH + CO2 + Acetyl-CoA  (cytosol)
Subsystem: pyruvate fermentation to acetate and lactate I

1. Superoxide:superoxide oxidoreductase, EC 1.15.1.1
   2 O2- -> O2 + H2O2  (cytosol)
Subsystem: superoxide radicals degradation

1. D-Glucose-1-phosphate phosphohydrolase, EC 3.1.3.10
   H2O + Glucose-1-phosphate -> Phosphate + D-Glucose + H+  (cytosol)
Subsystem: glucose and glucose-1-phosphate degradation

1. L-Alanine racemase, EC 5.1.1.1
   L-Alanine <-> D-Alanine  (cytosol)
2. D-AlanineD-Alanine ligase (ADP-forming), EC 6.3.2.4
   ATP + 2 D-Alanine -> ADP + Phosphate + H+ + Ala-Ala  (cytosol)
Subsystem: D-Alanine metabolism

1. GTP 7,8-8,9-dihydrolase, EC 3.5.4.16
   H2O + GTP -> Formate + H+ + 7,8-Dihydroneopterin 3'-triphosphate  (cytosol)
Subsystem: superpathway of chorismate metabolism

1. D-Glucose-6-phosphate:NADP+ 1-oxoreductase, EC 1.1.1.49
   NADP + D-glucose-6-phosphate <-> NADPH + H+ + 6-phospho-D-glucono-1-5-lactone  (cytosol)
Subsystem: pentose phosphate pathway (oxidative branch) I

1. D-Fructose 6-phosphate:D-glyceraldehyde-3-phosphate glycolaldehyde, EC 2.2.1.1
   D-fructose-6-phosphate + Glyceraldehyde3-phosphate <-> D-Xylulose5-phosphate + D-Erythrose4-phosphate  (cytosol)
2. Sedoheptulose 1,7-bisphosphate D-glyceraldehyde-3-phosphate-lyase, EC 4.1.2.13
   Sedoheptulose 1,7-bisphosphate <-> Glycerone-phosphate + D-Erythrose4-phosphate  (cytosol)
Subsystem: Carbon fixation in photosynthetic organisms

1. Acetyl-CoA:acetyl-CoA C-acetyltransferase, EC 2.3.1.9, 2.3.1.16
   CoA + 3-Oxohexanoyl-CoA -> Acetyl-CoA + Butyryl-CoA  (cytosol)
Subsystem: Fatty acid elongation

1. (S)-3-Hydroxy-3-methylglutaryl-CoA acetoacetate-lyase, EC 4.1.3.4
   HMG-CoA <-> Acetyl-CoA + Acetoacetate  (cytosol)
Subsystem: Synthesis and degradation of ketone bodies

1. D-Arabinose-5-phosphate ketol-isomerase, EC 5.3.1.13
   D-Arabinose5-phosphate <-> D-Ribulose5-phosphate  (cytosol)
Subsystem: superpathway of (Kdo)2-lipid A biosynthesis

1. UDP galactose:undecaprenyl-phosphate galactose phosphotransferase, EC 2.7.8.6
   UDP-galactose + Undecaprenylphosphate <-> UMP + alpha-D-Galactosyl-diphosphoundecaprenol  (cytosol)
Subsystem: succinoglycan biosynthesis

1. D-Gluconate:NAD+ 5-oxidoreductase, EC 1.1.1.69
   NADH + H+ + 5-Dehydrogluconate -> NAD + GLCN  (cytosol)
2. D-Gluconate:NADP+ 5-oxidoreductase, EC 1.1.1.69
   NADPH + H+ + 5-Dehydrogluconate -> NADP + GLCN  (cytosol)
Subsystem: L-idonate degradation

1. ATP:Sedoheptulose 7-phosphate 1-phosphotransferase, EC 2.7.1.11
   ATP + Sedoheptulose7-phosphate -> ADP + Sedoheptulose 1,7-bisphosphate  (cytosol)
Subsystem: sedoheptulose bisphosphate bypass

1. uronate:NAD+ 1-oxidoreductase, EC 1.1.1.203
   H2O + NAD + D-Galacturonate -> NADH + 2 H+ + D-Mucic acid  (cytosol)
Subsystem: D-galacturonate degradation II

1. L-Aspartate-4-semialdehyde hydro-lyase (adding pyruvate and, EC 4.2.1.52
   Pyruvate + L-Aspartate4-semialdehyde -> 2 H2O + H+ + Dihydrodipicolinate  (cytosol)
Subsystem: L-lysine biosynthesis I

1. dTDP-4-amino-4,6-dideoxy-D-glucose:2-oxoglutarate aminotransferase, EC 2.6.1.33
   2-Oxoglutarate + dTDP-4-amino-4,6-dideoxy-D-glucose -> L-Glutamate + dTDP-4-oxo-6-deoxy-D-glucose  (cytosol)
2. dTDP-4-oxo-2,6-dideoxy-D-glucose:NADP+ 3-oxidoreductase, EC 1.1.1.-
   NADPH + H+ + dTDP-3,4-dioxo-2,6-dideoxy-D-glucose <-> NADP + dTDP-4-oxo-2,6-dideoxy-D-glucose  (cytosol)
Subsystem: Polyketide sugar unit biosynthesis

1. 3alpha,7alpha,12alpha-Trihydroxy-5beta-cholanate:NAD+, EC 1.1.1.159
   NADH + H+ + 3alpha,12alpha-Dihydroxy-7-oxo-5beta-cholanate -> NAD + Cholate  (cytosol)
Subsystem: glycocholate metabolism (bacteria)

1. Hg:NADP+ oxidoreductase, EC 1.16.1.1
   NADP + Hg -> NADPH + H+ + Hg2+  (cytosol)
Subsystem: phenylmercury acetate degradation

1. D-Glucuronolactone:NAD+ oxidoreductase, EC 1.2.1.3
   2 H2O + NAD + Glucurone -> NADH + 3 H+ + D-Glucarate  (cytosol)
2. rxn07489, EC 3.1.3.-
   H2O + L-Galactose 1-phosphate -> Phosphate + H+ + L-Galactose  (cytosol)
Subsystem: Ascorbate and aldarate metabolism

1. D-threo-2,4-diaminopentanoate:NADP+ oxidoreductase(phosphorylating), EC 1.2.1.12, 1.4.1.12
   H2O + NADP + 2,4-Diaminopentanoate <-> NADPH + NH3 + H+ + 2-Amino-4-oxopentanoate  (cytosol)
Subsystem: D-Arginine and D-ornithine metabolism

1. S-Adenosyl-L-methionine:zymosterol C-methyltransferase, EC 2.1.1.41
   S-Adenosyl-L-methionine + Zymosterol -> S-Adenosyl-homocysteine + H+ + Fecosterol  (cytosol)
2. rxn07312, EC 2.1.1.41
   S-Adenosyl-L-methionine + Cycloartenol -> S-Adenosyl-homocysteine + H+ + 24-Methylenecycloartanol  (cytosol)
Subsystem: Steroid biosynthesis

1. dTDP-4-amino-4,6-dideoxy-D-galactose:2-oxoglutarate aminotransferase, EC 2.6.1.59, 2.6.1.33
   2-Oxoglutarate + dTDP-4-amino-4,6-dideoxy-D-galactose -> L-Glutamate + dTDP-4-oxo-6-deoxy-D-glucose  (cytosol)
2. UDP-N-acetylglucosamine:undecaprenylphosphate N-acetylglucosamine -1-phosphate transferase, EC 2.7.8.33
   UDP-N-acetylglucosamine + Undecaprenylphosphate <-> UMP + Undecaprenyl diphospho N-acetyl-glucosamine  (cytosol)
Subsystem: enterobacterial common antigen biosynthesis

1. 3-Ketolactose galactohydrolase, EC 3.2.1.23
   H2O + 3-Ketolactose -> beta-D-Glucose + 3-Keto-beta-D-galactose  (cytosol)
Subsystem: lactose degradation II

1. Selenocystathionine L-homocysteine-lyase (deaminating), EC 4.4.1.8
   H2O + Selenocystathionine -> NH3 + Pyruvate + Selenohomocysteine  (cytosol)
2. Hydrogen selenide:NADP+ oxidoreductase, EC 1.8.1.-
   3 NADPH + 3 H+ + Selenite -> 3 H2O + 3 NADP + Selenide  (cytosol)
Subsystem: Selenocompound metabolism

1. UDP-N-acetyl-D-mannosamine:N-acetyl-beta-D-, EC 2.4.1.187
   UDP-N-acetyl-D-mannosamine + Undecaprenyl diphospho N-acetyl-glucosamine <-> UDP + N-Acetyl-beta-D-mannosaminyl-1,4-N-acetyl-D- glucosaminyldiphosphoundecaprenol  (cytosol)
Subsystem: poly(ribitol phosphate) wall teichoic acid biosynthesis I (B. subtilis)

1. (S)-3-Hydroxybutanoyl-CoA:NADP+ oxidoreductase, EC 1.1.1.157
   NADPH + H+ + Acetoacetyl-CoA -> NADP + 3-Hydroxybutanoyl-CoA  (cytosol)
Subsystem: acetyl-CoA fermentation to butanoate II

1. Nitrile aminohydrolase, EC 3.5.5.1
   2 H2O + Cyanobenzene <-> NH3 + Benzoate  (cytosol)
2. 3-hydroxy-5-oxohexanoyl-CoA:acetate CoA-transferase, EC 2.8.3.8
   Acetyl-CoA + 3-Hydroxy-5-oxohexanoate <-> Acetate + 3-Hydroxy-5-oxohexanoyl-CoA  (cytosol)
Subsystem: Aminobenzoate degradation

1. FMNH2:NAD+ oxidoreductase, EC 1.5.1.29
   NADH + FMN + H+ -> NAD + FMNH2  (cytosol)
2. FMNH2:NADP+ oxidoreductase, EC 1.5.1.29
   NADPH + FMN + H+ -> NADP + FMNH2  (cytosol)
Subsystem: Butirosin and neomycin biosynthesis

1. Aldehyde:NAD+ oxidoreductase, EC 1.2.1.3
   H2O + NAD + Perillaldehyde -> NADH + 2 H+ + Perillic acid  (cytosol)
Subsystem: Limonene and pinene degradation

1. S-adenosyl-L-methionine:caffeoyl-CoA 3-O-methyltransferase, EC 2.1.1.104
   S-Adenosyl-L-methionine + 5-Hydroxyferuloyl-CoA <-> S-Adenosyl-homocysteine + H+ + Sinapoyl-CoA  (cytosol)
Subsystem: Phenylpropanoid biosynthesis

1. sedoheptulose-7-phosphate:D-glyceraldehyde-3-phosphate, EC 2.2.1.1
   ribose-5-phosphate + Aminofructose 6-phosphate -> Sedoheptulose7-phosphate + Iminoerythrose 4-phosphate  (cytosol)
Subsystem: Biosynthesis of ansamycins

1. aryl-ester hydrolase, EC 3.1.1.2
   Acetate + Quinol -> H2O + 4-Hydroxyphenylacetate  (cytosol)
Subsystem: Bisphenol degradation

1. dicarboxylate acyl-coa dehydrogenase (c6:0), EC 1.3.99.-
   FADH2 + 5-Carboxy-2-pentenoyl-CoA -> FAD + Adipyl-CoA  (cytosol)
Subsystem: Caprolactam degradation

1. 1,2-Dihydronaphthalene-1,2-diol dehydrogenase, EC 1.3.1.20
   NADP + 1,2-Dihydronaphthalene-1,2-diol -> NADPH + H+ + 1,2-Naphthalenediol  (cytosol)
Subsystem: Metabolism of xenobiotics by cytochrome P450

1. S-adenosyl-L-methionine:sarcosine N-methyltransferase, EC 2.1.1.156, 2.1.1.157
   S-Adenosyl-L-methionine + Sarcosine -> S-Adenosyl-homocysteine + H+ + Dimethylglycine  (cytosol)
2. S-adenosyl-L-methionine:N,N-dimethylglycine N-methyltransferase, EC 2.1.1.157
   S-Adenosyl-homocysteine + H+ + BET -> S-Adenosyl-L-methionine + Dimethylglycine  (cytosol)
Subsystem: glycine betaine biosynthesis IV (from glycine)

1. formyl-CoA:oxalate CoA-transferase, EC 2.8.3.16
   Oxalate + Formyl-CoA <-> Formate + Oxalyl-CoA  (cytosol)
Subsystem: oxalate degradation II

1. fatty-acid--CoA ligase (tetradecanoate), EC 6.2.1.3
   ATP + CoA + H+ + Myristic acid -> PPi + AMP + Myristoyl-CoA  (cytosol)
Subsystem: long-chain fatty acid activation

1. GDPmannose:dolichyl-phosphate O-beta-D-mannosyltransferase, EC 2.4.1.83
   GDP-mannose + Dolichyl phosphate <-> GDP + Dolichyl phosphate D-mannose  (cytosol)
Subsystem: N-Glycan biosynthesis

1. S-(5-deoxy-D-ribos-5-yl)-L-homocysteine homocysteine-lyase, EC 4.4.1.21
   S-Ribosylhomocysteine -> Homocysteine + 4-5-dihydroxy-2-3-pentanedione  (cytosol)
Subsystem: S-adenosyl-L-methionine cycle I

1. N-Acetyl-D-galactosaminyl-(N-acetylneuraminyl)-D-galactosyl-D-, EC 3.2.1.52
   H2O + GM2 -> N-Acetyl-D-chondrosamine + GM3  (cytosol)
Subsystem: Glycosphingolipid biosynthesis - ganglio series

1. Penicillin hydrolase, EC 3.5.2.6
   H2O + Penam -> H+ + Penicilloic acid  (cytosol)
Subsystem: Penicillin and cephalosporin biosynthesis

1. Plasmenylethanolamine 2-acylhydrolase, EC 3.1.1.4
   H2O + Plasmenylethanolamine -> Carboxylic acid + H+ + 1-Alkenylglycerophosphoethanolamine  (cytosol)
2. Plasmanylcholine 2-acylhydrolase, EC 3.1.1.4
   H2O + 1-Radyl-2-acyl-sn-glycero-3-phosphocholine -> Carboxylic acid + H+ + 1-Alkyl-sn-glycero-3-phosphocholine  (cytosol)
Subsystem: Ether lipid metabolism

1. rxn07308, EC 2.5.1.46
   NADH + 2 H+ + Dehydrospermidine -> NAD + Spermidine  (cytosol)
Subsystem: hypusine biosynthesis

1. rxn07456, EC 6.3.5.5
   2 ATP + NH3 + H2CO3 -> 2 ADP + Phosphate + H+ + Carbamoylphosphate  (cytosol)
Subsystem: UREA CYCLE

1. rxn07573, EC 1.1.1.-
   NADPH + H+ + 3-Oxostearoyl-CoA -> NADP + 3-Hydroxystearoyl-CoA  (cytosol)
Subsystem: Biosynthesis of unsaturated fatty acids

1. octanoyl-[acp]:protein N6-octanoyltransferase, EC 2.3.1.181
   Octanoyl-ACP + Apoprotein -> H+ + ACP + Protein N6-(octanoyl)lysine  (cytosol)
2. protein N6-(octanoyl)lysine:sulfur sulfurtransferase, EC 2.8.1.8
   2 S-Adenosyl-L-methionine + 2 S + Protein N6-(octanoyl)lysine -> 2 L-Methionine + 2 5'-Deoxyadenosine + Protein N6-(lipoyl)lysine  (cytosol)
Subsystem: Lipoic acid metabolism

1. phenylacetonitrile aminohydrolase, EC 3.5.5.1
   NH3 + PACT -> 2 H2O + H+ + Benzyl cyanide  (cytosol)
Subsystem: Styrene degradation

1. acyl-[acyl-carrier-protein] synthetase  (n-C18:0), EC 6.2.1.20
   ATP + H+ + ocdca + ACP <-> PPi + AMP + Octadecanoyl-ACP  (cytosol)
Subsystem: heptadecane biosynthesis

1. acyl-[acyl-carrier-protein] synthetase  (n-C10:0), EC 6.2.1.20
   ATP + H+ + Decanoate + ACP <-> PPi + AMP + Decanoyl-ACP  (cytosol)
Subsystem: 9-decynoate biosynthesis

1. 2-Oxogluterate dehydrogenase, EC 1.2.4.2, 1.8.1.4, 2.3.1.61
   NAD + CoA + 2-Oxoglutarate -> NADH + CO2 + Succinyl-CoA  (cytosol)
Subsystem: superpathway of cytosolic glycolysis (plants), pyruvate dehydrogenase and TCA cycle

1. enoyl-[acyl-carrier-protein] reductase (NADH) (n-C16:0), EC 1.3.1.9
   NADH + H+ + (2E)-Hexadecenoyl-[acp] -> NAD + Palmitoyl-ACP  (cytosol)
Subsystem: superpathway of fatty acid biosynthesis II (plant)

1. enoyl-[acyl-carrier-protein] reductase (NADPH) (n-C16:0), EC 1.3.1.10
   NADPH + H+ + (2E)-Hexadecenoyl-[acp] -> NADP + Palmitoyl-ACP  (cytosol)
Subsystem: palmitate biosynthesis I (animals and fungi)

1. Spermidine acetyltransferase, EC 2.3.1.57
   Acetyl-CoA + Spermidine -> CoA + H+ + N1-Acetylspermidine  (cytosol)
Subsystem: spermine and spermidine degradation I

1. retinol: NADP+ oxidoreductase, EC 1.1.1.-, 1.1.1.300
   NADPH + H+ + Retinal -> NADP + Retinol  (cytosol)
2. rxn11894, EC 1.1.1.-
   NADP + 9-cis-Retinol <-> NADPH + H+ + 9-cis-Retinal  (cytosol)
Subsystem: Retinol metabolism

1. S-sulfanylglutathione:oxygen oxidoreductase, EC 1.13.11.18
   H2O + O2 + S-Sulfanylglutathione -> GSH + Sulfite  (cytosol)
Subsystem: sulfide oxidation III (persulfide dioxygenase)

1. 2-dehydro-L-idonate:NADP+ 5-oxidoreductase, EC 1.1.1.274
   NADP + L-Sorbosonate <-> NADPH + H+ + 2,5-diketo-D-gluconate  (cytosol)
Subsystem: ketogluconate metabolism

1. ATP synthase (four protons for one ATP) (periplasm), EC 3.6.3.14, 7.1.2.2
   ADP [cytosol] + Phosphate [cytosol] + 4 H+ [extracellularC] -> H2O [cytosol] + ATP [cytosol] + 3 H+ [cytosol]
Subsystem: ATP biosynthesis

1. 4-Methyl-2-oxopentanoate:NAD+ oxidoreductase, EC 1.2.1.25
   ADP + Phosphate + Isovaleryl-CoA -> ATP + CoA + Isovaleric acid  (cytosol)
Subsystem: L-leucine degradation I